# DNA damage response > photoreactivation > 6-4-type photolyase (UVR3)

Organism: Eragrostis curvula
Source: MapMan bin assignment (PLAZA 5.0)

Genes assigned to this bin (1):
- EJB05_24753

Identifier: 14.9.1
Parent bin: DNA damage response > photoreactivation
